One subsystem of EMBL GEMs Bacillus marisflavi JCM 11544, a genome-scale metabolic model of Bacillus marisflavi JCM 11544: 33 reactions and 13 genes.
The model file names no subsystems; reactions are grouped by the subsystem or pathway that their identifiers have in BiGG, VMH, KEGG or MetaCyc, so a group may be only a fragment of its pathway.

1. Chloride transport out via proton antiport (2:1) (periplasm)
   H+ [cytosol] + 2 Chloride [periplasm] => 2 Chloride [cytosol] + H+ [periplasm]

2. FMNH2-dependent monooxygenase (methanesulfonate), EC 1.14.14.5
   Reduced FMN + Methanesulfonate + O2 => Formaldehyde + FMN + H+ + H2O + Sulfite  (cytosol)

3. Fe-enterobactin transport via ABC system (periplasm), EC 3.6.3.34
   ATP [cytosol] + H2O [cytosol] + Fe-enterobactin [periplasm] => ADP [cytosol] + Fe-enterobactin [cytosol] + H+ [cytosol] + Phosphate [cytosol]

4. Fe-enterobactin reduction (Fe(III)-unloading)
   2 Fe-enterobactin + Reduced riboflavin => 2 Enterochelin + 2 Fe2+ + 2 H+ + Riboflavin  (cytosol)

5. Iron (Fe+2) transport out via proton antiport (periplasm)
   Fe2+ [cytosol] + H+ [periplasm] => H+ [cytosol] + Fe2+ [periplasm]
   Genes: WP_053429096.1

6. Iron (II) transport via ABC system (periplasm)
   ATP [cytosol] + H2O [cytosol] + Fe2+ [periplasm] => ADP [cytosol] + Fe2+ [cytosol] + H+ [cytosol] + Phosphate [cytosol]
   Genes: WP_053427102.1 or WP_053429897.1

7. Iron (+2) transport in via permease (no H+)
   Fe2+ [periplasm] => Fe2+ [cytosol]
   Genes: K6T23_RS02360

8. Enterochelin transport (secretion periplasm)
   Enterochelin [periplasm] + H+ [periplasm] => H+ [cytosol] + Enterochelin [extracellular space]

9. Ferrioxamine Fe III reduction and offloading
   Reduced riboflavin + 2 Ferrioxamine-G-fe => 2 Fe2+ + 2 H+ + Riboflavin + 2 Ferrioxamine-G  (cytosol)

10. Mercury (Hg+2) ABC transporter (periplasm)
   ATP [cytosol] + H2O [cytosol] + Hg2+ [cytosol] => ADP [cytosol] + H+ [cytosol] + Phosphate [cytosol] + Hg2+ [periplasm]
   Genes: WP_053428235.1

11. Mercury (Hg+2) transport out via proton antiport (periplasm)
   Hg2+ [cytosol] + H+ [periplasm] => H+ [cytosol] + Hg2+ [periplasm]
   Genes: WP_053429096.1

12. Potassium transport out via proton antiport (periplasm)
   Potassium [cytosol] + H+ [periplasm] => H+ [cytosol] + Potassium [periplasm]
   Genes: WP_082346822.1

13. Magnesium (Mg+2) ABC transporter (ubtake, periplasm), EC 3.6.3.2
   ATP [cytosol] + H2O [cytosol] + Magnesium [periplasm] => ADP [cytosol] + H+ [cytosol] + Magnesium [cytosol] + Phosphate [cytosol]
   Genes: WP_082347040.1

14. Molybdate transport via ABC system (periplasm), EC 3.6.3.29
   ATP [cytosol] + H2O [cytosol] + Molybdate [periplasm] => ADP [cytosol] + H+ [cytosol] + Molybdate [cytosol] + Phosphate [cytosol]
   Genes: WP_053428710.1 and WP_053428711.1 and WP_053428712.1 and WP_053428713.1

15. Sodium transport out via proton antiport (cytoplasm to periplasm)
   Sodium [cytosol] + H+ [periplasm] => H+ [cytosol] + Sodium [periplasm]
   Genes: WP_053428496.1 or WP_053428972.1 or WP_082346822.1

16. Ammonia reversible transport (periplasm)
   Ammonium [periplasm] <=> Ammonium [cytosol]
   Genes: none (spontaneous)

17. Nickle (Ni+2) ABC transporter (periplasm), EC 3.6.3.24
   ATP [cytosol] + H2O [cytosol] + Nickel [cytosol] => ADP [cytosol] + H+ [cytosol] + Phosphate [cytosol] + Nickel [periplasm]
   Genes: WP_053428235.1

18. Nickle (Ni+2) transport out via proton antiport (periplasm)
   Nickel [cytosol] + H+ [periplasm] => H+ [cytosol] + Nickel [periplasm]
   Genes: WP_053429096.1

19. Sulfate transport via ABC system (periplasm), EC 3.6.3.25
   ATP [cytosol] + H2O [cytosol] + Sulfate [periplasm] => ADP [cytosol] + H+ [cytosol] + Phosphate [cytosol] + Sulfate [cytosol]
   Genes: WP_053428710.1 and WP_053428711.1 and WP_053428712.1 and WP_053428713.1

20. Thiosulfate transport via ABC system (periplasm), EC 3.6.3.25
   ATP [cytosol] + H2O [cytosol] + Thiosulfate [periplasm] => ADP [cytosol] + H+ [cytosol] + Phosphate [cytosol] + Thiosulfate [cytosol]
   Genes: WP_053428710.1 and WP_053428711.1 and WP_053428712.1 and WP_053428713.1

21. Cadmium (Cd+2) ABC transporter (periplasm), EC 3.6.3.46
   ATP [cytosol] + Cadmium [cytosol] + H2O [cytosol] => ADP [cytosol] + H+ [cytosol] + Phosphate [cytosol] + Cadmium [periplasm]
   Genes: WP_053428235.1

22. Cadmium (+2) transport in via permease (no H+)
   Cadmium [periplasm] => Cadmium [cytosol]
   Genes: K6T23_RS02360

23. Cadmium (Cd+2) transport out via proton antiport (periplasm)
   Cadmium [cytosol] + H+ [periplasm] => H+ [cytosol] + Cadmium [periplasm]
   Genes: WP_053429096.1

24. Cobalt (Co+2) ABC transporter (periplasm)
   ATP [cytosol] + Co2+ [cytosol] + H2O [cytosol] => ADP [cytosol] + H+ [cytosol] + Phosphate [cytosol] + Co2+ [periplasm]
   Genes: WP_053428235.1

25. Cobalt transport in via permease (no H+)
   Co2+ [periplasm] => Co2+ [cytosol]
   Genes: K6T23_RS02360

26. Cobalt (Co+2) transport out via proton antiport (periplasm)
   Co2+ [cytosol] + H+ [periplasm] => H+ [cytosol] + Co2+ [periplasm]
   Genes: WP_053429096.1

27. Copper (Cu+2) ABC transporter (periplasm), EC 3.6.3.4
   ATP [cytosol] + Cu2+ [cytosol] + H2O [cytosol] => ADP [cytosol] + H+ [cytosol] + Phosphate [cytosol] + Cu2+ [periplasm]
   Genes: WP_053428235.1

28. Copper transport in via permease (no H+)
   Cu2+ [periplasm] => Cu2+ [cytosol]
   Genes: K6T23_RS02360

29. Manganese (Mn+2) transport out via proton antiport (periplasm)
   Mn2+ [cytosol] + H+ [periplasm] => H+ [cytosol] + Mn2+ [periplasm]
   Genes: WP_053429096.1

30. Manganese transport in via permease (no H+)
   Mn2+ [periplasm] => Mn2+ [cytosol]
   Genes: K6T23_RS02360

31. Zinc (Zn+2) ABC transporter, efflux (periplasm), EC 3.6.3.5
   ATP [cytosol] + H2O [cytosol] + Zinc [cytosol] => ADP [cytosol] + H+ [cytosol] + Phosphate [cytosol] + Zinc [periplasm]
   Genes: WP_053428235.1

32. Zinc transport in via permease (no H+)
   Zinc [periplasm] => Zinc [cytosol]
   Genes: K6T23_RS02360

33. Zinc (Zn+2) transport out via proton antiport (periplasm)
   Zinc [cytosol] + H+ [periplasm] => H+ [cytosol] + Zinc [periplasm]
   Genes: WP_053429096.1

Subsystem: Inorganic Ion Transport and Metabolism